Organism: Actinomyces gaoshouyii. Proteins placed by automatic annotation (unreviewed entries).

Sub-pathway: L-threonine from L-aspartate
Step 1 of 5: aspartate kinase (EC 2.7.2.4). Genes: GCM10011612_02730 (A0A8H9H880)
  L-aspartate + ATP = 4-phospho-L-aspartate + ADP [RHEA:23776]
Step 2 of 5: aspartate-semialdehyde dehydrogenase (EC 1.2.1.11). Genes: asd (GCM10011612_02740, A0A8H9HCB8)
  L-aspartate 4-semialdehyde + phosphate + NADP(+) = 4-phospho-L-aspartate + NADPH + H(+) [RHEA:24284]
Step 3 of 5: homoserine dehydrogenase (EC 1.1.1.3). Genes: thrA (GCM10011612_14090, A0A8H9LJF1)
  L-homoserine + NAD(+) = L-aspartate 4-semialdehyde + NADH + H(+) [RHEA:15757]
  L-homoserine + NADP(+) = L-aspartate 4-semialdehyde + NADPH + H(+) [RHEA:15761]
Step 4 of 5: homoserine kinase (EC 2.7.1.39). Genes: thrB (GCM10011612_14080, A0A8H9LF57)
  L-homoserine + ATP = O-phospho-L-homoserine + ADP + H(+) [RHEA:13985]

Pathway: L-threonine biosynthesis (amino-acid biosynthesis) in Actinomyces gaoshouyii.
